Organism: Hordeum vulgare
Source: MapMan bin assignment (PLAZA 5.0)

Genes assigned to this bin (1):
- Horvu_MOREX_5H01G350900

MapMan bin: Lipid metabolism > glycerolipid biosynthesis > triacylglycerol > phospholipid:diacylglycerol acyltransferase activities > phospholipid:diacylglycerol acyltransferase (PDAT)
Identifier: 5.2.3.2.1
Parent bin: Lipid metabolism > glycerolipid biosynthesis > triacylglycerol > phospholipid:diacylglycerol acyltransferase activities
